Organism: Setaria viridis
Source: MapMan bin assignment (PLAZA 5.0)

Genes assigned to this bin (2):
- LOC117856695 (ketol-acid reductoisomerase, chloroplastic)
- LOC117850115 (ketol-acid reductoisomerase, chloroplastic)

MapMan bin: Amino acid metabolism > biosynthesis > pyruvate family > pyruvate-derived amino acids > ketol-acid reductoisomerase
Identifier: 4.1.3.2.2
Parent bin: Amino acid metabolism > biosynthesis > pyruvate family > pyruvate-derived amino acids
